EMBL GEMs Phocea massiliensis Marseille P2769: Transport
Organism: Phocea massiliensis Marseille P2769
51 reactions and 59 genes.
The model file names no subsystems; reactions are grouped by the subsystem or pathway that their identifiers have in BiGG, VMH, KEGG or MetaCyc, so a group may be only a fragment of its pathway.

1. 4 aminobenzoate extracellular to cytosol (ABZtex)
   4-Aminobenzoate [extracellular space] <=> 4-Aminobenzoate [cytosol]

2. Calcium efflux  via ABC system (CA2abc1), EC 3.6.3, 3.6.3.8
   ATP [cytosol] + Calcium [cytosol] + H2O [cytosol] => ADP [cytosol] + H+ [cytosol] + Phosphate [cytosol] + Calcium [extracellular space]
   Genes: WP_071428355.1

3. Cadmium transport out via ABC system (CD2abc1), EC 3.6.3.46
   ATP [cytosol] + Cadmium [cytosol] + H2O [cytosol] => ADP [cytosol] + H+ [cytosol] + Phosphate [cytosol] + Cadmium [extracellular space]
   Genes: WP_071427229.1

4. Chloride transport via proton antiport (2:1) (periplasm) (CLt3r_2)
   H+ [cytosol] + 2 Chloride [extracellular space] <=> 2 Chloride [cytosol] + H+ [extracellular space]

5. Cobalt transport via ABC system (COabc)
   ATP [cytosol] + H2O [cytosol] + Co2+ [extracellular space] => ADP [cytosol] + Co2+ [cytosol] + H+ [cytosol] + Phosphate [cytosol]
   Genes: WP_071428195.1 and WP_071428199.1 and WP_071428201.1

6. Cytosine transport in via proton symport (CSNt2)
   Cytosine [extracellular space] + H+ [extracellular space] => Cytosine [cytosol] + H+ [cytosol]

7. Copper export via ATPase (Cut1), EC 3.6.3.4
   ATP [cytosol] + Cu2+ [cytosol] + H2O [cytosol] => ADP [cytosol] + H+ [cytosol] + Phosphate [cytosol] + Cu2+ [extracellular space]
   Genes: WP_071427385.1

8. L cystine transport via ABC system (CYSTabc)
   ATP [cytosol] + H2O [cytosol] + L-Cystathionine [extracellular space] => ADP [cytosol] + L-Cystathionine [cytosol] + H+ [cytosol] + Phosphate [cytosol]

9. D-alanine transport via proton symport (DALAt2r)
   D-Alanine [extracellular space] + H+ [extracellular space] <=> D-Alanine [cytosol] + H+ [cytosol]
   Genes: WP_071428405.1

10. Dodecanoate transport via proton symport (DDCAt2pp)
   Dodecanoate (n-C12:0) [periplasm] + H+ [periplasm] => Dodecanoate (n-C12:0) [cytosol] + H+ [cytosol]

11. Dihydroxyacetone transport via facilitated diffusion (DHAt)
   Dihydroxyacetone [extracellular space] <=> Dihydroxyacetone [cytosol]

12. Dipeptide transport via ABC system  cgly (DIPEPabc15)
   ATP [cytosol] + H2O [cytosol] + Cys-Gly [extracellular space] => ADP [cytosol] + Cys-Gly [cytosol] + H+ [cytosol] + Phosphate [cytosol]
   Genes: WP_054331897.1 and WP_054331898.1 and WP_071427513.1 and WP_083386429.1

13. D-serine transport via proton symport (DSERt2)
   H+ [extracellular space] + D-Serine [extracellular space] <=> H+ [cytosol] + D-Serine [cytosol]
   Genes: WP_071428405.1

14. Iron (II) transport via ABC system (FE2abc)
   ATP [cytosol] + H2O [cytosol] + Fe2+ [extracellular space] => ADP [cytosol] + Fe2+ [cytosol] + H+ [cytosol] + Phosphate [cytosol]
   Genes: WP_054331476.1 or WP_071427255.1 or WP_071427461.1 or (WP_054331288.1 and WP_054331476.1)

15. Folate transport via proton simport (FOLt)
   H+ [extracellular space] + Folate [extracellular space] <=> H+ [cytosol] + Folate [cytosol]

16. Formate transport in via proton symport (FORt2)
   Formate [extracellular space] + H+ [extracellular space] => Formate [cytosol] + H+ [cytosol]
   Genes: WP_071427627.1

17. Glucose 1 phosphate transport via phosphate antiport (G1Pt6_2)
   2 Phosphate [cytosol] + D-Glucose 1-phosphate [extracellular space] => D-Glucose 1-phosphate [cytosol] + 2 Phosphate [extracellular space]

18. Galactitol transport via PEP:Pyr PTS (GALTpts)
   Phosphoenolpyruvate [cytosol] + Galactitol [extracellular space] => Galactitol 1-phosphate [cytosol] + Pyruvate [cytosol]

19. D gluconate transport via proton symport (GLCNt2ir)
   H+ [extracellular space] + D Gluconate [extracellular space] => H+ [cytosol] + D Gluconate [cytosol]

20. D-glucuronate transport via proton symport, reversible (GLCURt2r)
   D-Glucuronate [extracellular space] + H+ [extracellular space] <=> D-Glucuronate [cytosol] + H+ [cytosol]

21. L-glutamine transport via ABC system (GLNabc), EC 3.6.3.21
   ATP [cytosol] + H2O [cytosol] + L-Glutamine [extracellular space] => ADP [cytosol] + L-Glutamine [cytosol] + H+ [cytosol] + Phosphate [cytosol]
   Genes: WP_071428085.1 and WP_071428130.1 and WP_083386473.1

22. L-glutamate transport via ABC system (GLUabc), EC 3.6.3.21
   ATP [cytosol] + H2O [cytosol] + L-Glutamate [extracellular space] => ADP [cytosol] + L-Glutamate [cytosol] + H+ [cytosol] + Phosphate [cytosol]
   Genes: WP_054330682.1 and WP_054331052.1

23. Sn-Glycerol 3-phosphate transport via ABC system (GLYC3Pabc), EC 3.6.3.20
   ATP [cytosol] + H2O [cytosol] + Glycerol 3-phosphate [extracellular space] => ADP [cytosol] + Glycerol 3-phosphate [cytosol] + H+ [cytosol] + Phosphate [cytosol]
   Genes: WP_054331978.1 and WP_054331979.1 and WP_083386287.1

24. H2s transport (diffusion) (H2St1)
   Hydrogen sulfide [cytosol] => Hydrogen sulfide [extracellular space]

25. Hexadecanoate transport via proton symport (HDCAt2pp)
   H+ [periplasm] + Hexadecanoate (n-C16:0) [periplasm] => H+ [cytosol] + Hexadecanoate (n-C16:0) [cytosol]

26. Indoleacetaldehyde transport  extracellular (ID3ACALDt)
   Indole 3 acetaldehyde [cytosol] <=> Indole 3 acetaldehyde [extracellular space]

27. L isoleucine reversible transport via proton symport (ILEt2r)
   H+ [extracellular space] + L-Isoleucine [extracellular space] <=> H+ [cytosol] + L-Isoleucine [cytosol]
   Genes: WP_071427535.1

28. L leucine reversible transport via proton symport (LEUt2r)
   H+ [extracellular space] + L-Leucine [extracellular space] <=> H+ [cytosol] + L-Leucine [cytosol]
   Genes: WP_071427535.1

29. L-methionine transport via ABC system (METabc)
   ATP [cytosol] + H2O [cytosol] + L-Methionine [extracellular space] => ADP [cytosol] + H+ [cytosol] + L-Methionine [cytosol] + Phosphate [cytosol]
   Genes: WP_054330872.1 and WP_054331241.1 and WP_082398477.1

30. Magnesium transport via ABC system (MG2abc), EC 3.6.3.2
   ATP [cytosol] + H2O [cytosol] + Magnesium [extracellular space] => ADP [cytosol] + H+ [cytosol] + Magnesium [cytosol] + Phosphate [cytosol]
   Genes: WP_054330690.1

31. Magnesium transport in/out via permease (no H+) (MGt5)
   Magnesium [extracellular space] => Magnesium [cytosol]
   Genes: WP_054332227.1 or WP_054332347.1

32. Octadecanoate transport via proton symport (OCDCAt2pp)
   H+ [periplasm] + Octadecanoate (n-C18:0) [periplasm] => H+ [cytosol] + Octadecanoate (n-C18:0) [cytosol]

33. Octadecenoate transport via proton symport (OCDCEAt2pp)
   H+ [periplasm] + Octadecenoate (n-C18:1) [periplasm] => H+ [cytosol] + Octadecenoate (n-C18:1) [cytosol]

34. Pdima translocase (PDIMAT)
   Phthiocerol dimycocerosate A (Mtb) [cytosol] => Phthiocerol dimycocerosate A (Mtb) [extracellular space]

35. Phosphate transport via ABC system (PIabc), EC 3.6.3.27
   ATP [cytosol] + H2O [cytosol] + Phosphate [extracellular space] => ADP [cytosol] + H+ [cytosol] + 2 Phosphate [cytosol]
   Genes: WP_071428219.1 or (WP_054331680.1 and WP_054331681.1 and WP_054331682.1 and WP_071428219.1)

36. Phosphate transport in/out via three Na+ symporter (PIt7)
   3 Sodium [extracellular space] + Phosphate [extracellular space] => 3 Sodium [cytosol] + Phosphate [cytosol]
   Genes: WP_071427533.1

37. Putrescine transport via ABC system (PTRCabc), EC 3.6.3.31
   ATP [cytosol] + H2O [cytosol] + Putrescine [extracellular space] => ADP [cytosol] + H+ [cytosol] + Phosphate [cytosol] + Putrescine [cytosol]
   Genes: (WP_054331185.1 and WP_054331566.1 and WP_054332053.1 and WP_071427260.1) or (WP_054331482.1 and WP_054331484.1 and WP_054331485.1 and WP_071427891.1) or (WP_054331482.1 and WP_071427259.1 and WP_071427260.1 and WP_071427444.1)

38. Riboflavin transport in via proton symport (RIBFLVt2)
   H+ [extracellular space] + Riboflavin [extracellular space] => H+ [cytosol] + Riboflavin [cytosol]
   Genes: WP_071428151.1

39. Ferredoxin:NAD oxidoreductase ( 2 protons traslocation) (RNF)
   3 H+ [cytosol] + NAD+ [cytosol] + Ferredoxin (reduced form 4:2) [cytosol] => NADH [cytosol] + 2 H+ [extracellular space] + Ferredoxin (oxidized form 4:2) [cytosol]
   Genes: WP_054331043.1 and WP_054331044.1 and WP_054331045.1 and WP_071427161.1 and WP_071427162.1 and WP_071427163.1

40. SKMt2
   H+ [extracellular space] + Shikimate [extracellular space] <=> H+ [cytosol] + Shikimate [cytosol]

41. Sulfate transport in via proton symport (SO4t2)
   H+ [extracellular space] + Sulfate [extracellular space] => H+ [cytosol] + Sulfate [cytosol]

42. Spermidine transport via ABC system (SPMDabc), EC 3.6.3.31
   ATP [cytosol] + H2O [cytosol] + Spermidine [extracellular space] => ADP [cytosol] + H+ [cytosol] + Phosphate [cytosol] + Spermidine [cytosol]
   Genes: (WP_054331185.1 and WP_054331566.1 and WP_054332053.1 and WP_071427260.1) or (WP_054331482.1 and WP_054331484.1 and WP_054331485.1 and WP_071427891.1) or (WP_054331482.1 and WP_071427259.1 and WP_071427260.1 and WP_071427444.1) or (WP_071427259.1 and WP_071427260.1 and WP_071427263.1 and WP_071427264.1)

43. Sulfur diffusion (St)
   Sulfur [extracellular space] <=> Sulfur [cytosol]
   Genes: none (spontaneous)

44. Sucrose transport via PEP:Pyr PTS (SUCpts)
   Phosphoenolpyruvate [cytosol] + Sucrose [extracellular space] => Pyruvate [cytosol] + Sucrose 6-phosphate [cytosol]

45. Taurine transport via ABC system (TAURabc), EC 3.6.3.36
   ATP [cytosol] + H2O [cytosol] + Taurine [extracellular space] => ADP [cytosol] + H+ [cytosol] + Phosphate [cytosol] + Taurine [cytosol]
   Genes: WP_054332152.1 and WP_071428287.1 and WP_071428470.1

46. L threonine reversible transport via proton symport (THRt2r)
   H+ [extracellular space] + L-Threonine [extracellular space] <=> H+ [cytosol] + L-Threonine [cytosol]

47. L tryptophan reversible transport via proton symport (TRPt2r)
   H+ [extracellular space] + L-Tryptophan [extracellular space] <=> H+ [cytosol] + L-Tryptophan [cytosol]

48. Tetradecanoate transport via proton symport (TTDCAt2pp)
   H+ [periplasm] + Tetradecanoate (n-C14:0) [periplasm] => H+ [cytosol] + Tetradecanoate (n-C14:0) [cytosol]

49. L valine reversible transport via proton symport (VALt2r)
   H+ [extracellular space] + L-Valine [extracellular space] <=> H+ [cytosol] + L-Valine [cytosol]
   Genes: WP_071427535.1

50. Nitrite transport in via proton symport, reversible (NO2t2r)
   H+ [extracellular space] + Nitrite [extracellular space] <=> H+ [cytosol] + Nitrite [cytosol]

51. Nitrite transport out via proton antiport (NO2t3)
   Nitrite [cytosol] + H+ [extracellular space] => H+ [cytosol] + Nitrite [extracellular space]
   Genes: WP_083386427.1